Organism: Chlamydomonas reinhardtii
Source: MapMan bin assignment (MapMan 3, JGI v5.5)

Genes assigned to this bin (3):
- CHLRE_03g169500v5 (uncharacterized protein)
- CHLRE_16g684400v5 (uncharacterized protein)
- CHLRE_17g698550v5 (uncharacterized protein)

MapMan bin: cell > cycle;cell > division;signalling > MAP kinases;protein > postranslational modification > kinase;protein > postranslational modification
Parent bin: cell > cycle;cell > division;signalling > MAP kinases;protein > postranslational modification > kinase;protein
